A KEGG organism pathway
Organism: Thiorhodovibrio frisius (Prokaryotes > Bacteria > other Gammaproteobacteria > Thiorhodovibrio)
Derived from the reference map by orthology, which does not show that the pathway is active here.
Only part of this genome's gene assignments is listed here.

## Reaction sequence 1 (genes listed for only part of it)
(1) 5-Phospho-alpha-D-ribose 1-diphosphate <=> 1-(5-Phospho-D-ribosyl)-ATP. 1-(5-Phospho-D-ribosyl)-ATP + Diphosphate <=> ATP + 5-Phospho-alpha-D-ribose 1-diphosphate (R01071, EC 2.4.2.17). Catalysed by ATP phosphoribosyltransferase: hisG (Thiofri_04739); ATP phosphoribosyltransferase regulatory subunit: hisZ (Thiofri_00817).
(2) 1-(5-Phospho-D-ribosyl)-ATP => Phosphoribosyl-AMP. 1-(5-Phospho-D-ribosyl)-ATP + H2O <=> Phosphoribosyl-AMP + Diphosphate (R04035, EC 3.6.1.31). Catalysed by phosphoribosyl-ATP pyrophosphohydrolase: hisE (Thiofri_04158).
(3) Phosphoribosyl-AMP => 5-(5-Phospho-D-ribosylaminoformimino)-1-(5-phosphoribosyl)-imidazole-4-carboxamide. Reaction R04037.
(4) 5-(5-Phospho-D-ribosylaminoformimino)-1-(5-phosphoribosyl)-imidazole-4-carboxamide <=> N-(5'-Phospho-D-1'-ribulosylformimino)-5-amino-1-(5''-phospho-D-ribosyl)-4-imidazolecarboxamide (R04640, EC 5.3.1.16). Catalysed by phosphoribosylformimino-5-aminoimidazole carboxamide ribotide isomerase: hisA (Thiofri_04157).
(5) N-(5'-Phospho-D-1'-ribulosylformimino)-5-amino-1-(5''-phospho-D-ribosyl)-4-imidazolecarboxamide => D-erythro-1-(Imidazol-4-yl)glycerol 3-phosphate. N-(5'-Phospho-D-1'-ribulosylformimino)-5-amino-1-(5''-phospho-D-ribosyl)-4-imidazolecarboxamide + L-Glutamine <=> D-erythro-1-(Imidazol-4-yl)glycerol 3-phosphate + 1-(5'-Phosphoribosyl)-5-amino-4-imidazolecarboxamide + L-Glutamate (R04558, EC 4.3.2.10). Catalysed by imidazole glycerol-phosphate synthase subunit HisF: hisF (Thiofri_01083).
(6) D-erythro-1-(Imidazol-4-yl)glycerol 3-phosphate => 3-(Imidazol-4-yl)-2-oxopropyl phosphate. D-erythro-1-(Imidazol-4-yl)glycerol 3-phosphate <=> 3-(Imidazol-4-yl)-2-oxopropyl phosphate + H2O (R03457, EC 4.2.1.19). Catalysed by imidazoleglycerol-phosphate dehydratase: hisB (Thiofri_01124).
(7) 3-(Imidazol-4-yl)-2-oxopropyl phosphate <=> L-Histidinol phosphate. L-Histidinol phosphate + 2-Oxoglutarate <=> 3-(Imidazol-4-yl)-2-oxopropyl phosphate + L-Glutamate (R03243, EC 2.6.1.9). Catalysed by histidinol-phosphate aminotransferase: hisC2_1 (Thiofri_02516), hisC2_2 (Thiofri_04741).
(8) L-Histidinol phosphate => L-Histidinol. Reaction R03013.
(9) L-Histidinol => L-Histidinal. L-Histidinol + NAD+ <=> L-Histidinal + NADH + H+ (R03012, EC 1.1.1.23). Catalysed by histidinol dehydrogenase: hisD (Thiofri_04740).
(10) L-Histidinal => L-Histidine. L-Histidinal + H2O + NAD+ <=> L-Histidine + NADH + H+ (R01163, EC 1.1.1.23). Catalysed by histidinol dehydrogenase: hisD.

## Further reactions
* L-Glutamate + L-Cysteine => gamma-L-Glutamyl-L-cysteine. ATP + L-Glutamate + L-Cysteine <=> ADP + Orthophosphate + gamma-L-Glutamyl-L-cysteine (R00894, EC 6.3.2.2). Catalysed by glutamate---cysteine ligase: gshA (Thiofri_01085).
* L-Histidine => Hercynine. L-Histidine + 3 S-Adenosyl-L-methionine + H+ <=> Hercynine + 3 S-Adenosyl-L-homocysteine (R01169, EC 2.1.1.44). Catalysed by L-histidine Nalpha-methyltransferase: egtD (Thiofri_02854).

This pathway is Histidine metabolism - Thiorhodovibrio frisius.
KEGG pathway tfri00340
Class: Metabolism > Amino acid metabolism
